Citric Acid Cycle in Pseudooceanicola flagellatus CGMCC 1 12644
Subsystem of EMBL GEMs Pseudooceanicola flagellatus CGMCC 1 12644, a genome-scale metabolic model of Pseudooceanicola flagellatus CGMCC 1 12644. It holds 11 reactions and 15 genes.
The model file names no subsystems; reactions are grouped by the subsystem or pathway that their identifiers have in BiGG, VMH, KEGG or MetaCyc, so a group may be only a fragment of its pathway.

- CoA + S Succinyldihydrolipoamide => Succinyl-CoA + Dihydrolipoamide in the cytosol. Oxoglutarate dehydrogenase (dihydrolipoamide S-succinyltransferase) (EC 2.3.1.61), encoded by WP_084351602.1.
- ATP + CoA + Succinate <=> ADP + Phosphate + Succinyl-CoA in the cytosol. Succinyl-CoA synthetase (ADP-forming) (EC 6.2.1.5), encoded by (WP_084351606.1 and WP_084351610.1) or (WP_084351606.1 and WP_084353733.1).
- Fumarate + H2O <=> L-Malate in the cytosol. Fumarase (EC 4.2.1.2), encoded by WP_084352638.1.
- L-Malate + NAD+ <=> H+ + NADH + Oxaloacetate in the cytosol. Malate dehydrogenase (EC 1.1.1.37), encoded by WP_084351614.1 or WP_084354204.1.
- Acetyl-CoA + H2O + Oxaloacetate => Citrate + CoA + H+ in the cytosol. Citrate synthase (EC 2.3.3.3), encoded by WP_084350107.1.
- Citrate <=> Isocitrate in the cytosol. Aconitase (EC 4.2.1.3), encoded by WP_084349890.1 or WP_084354995.1.
- Cis-Aconitate + H2O <=> Isocitrate in the cytosol. Aconitase (half-reaction B, Isocitrate hydro-lyase) (EC 4.2.1.3), encoded by WP_084349890.1 or WP_084354995.1.
- Isocitrate + NADP+ <=> 2-Oxoglutarate + CO2 + NADPH in the cytosol. Isocitrate dehydrogenase (NADP) (EC 1.1.1.42), encoded by WP_084350286.1 or WP_084350302.1.
- 2-Oxoglutarate + CoA + NAD+ => CO2 + NADH + Succinyl-CoA in the cytosol. 2-Oxogluterate dehydrogenase (EC 2.3.1.61), encoded by WP_084351602.1 and WP_084351604.1 and WP_084354029.1.
- Citrate <=> Cis-Aconitate + H2O in the cytosol. Aconitase (half-reaction A, Citrate hydro-lyase) (EC 4.2.1.3), encoded by WP_084349890.1 or WP_084354995.1.
- FADH2 + Fumarate => FAD + Succinate in the cytosol. Succinate dehydrogenase (EC 1.3.5.1), encoded by WP_084353743.1.

Genes: WP_084349890.1, WP_084354995.1, WP_084351602.1, WP_084351604.1, WP_084354029.1, WP_084350107.1, WP_084352638.1, WP_084350286.1, WP_084350302.1, WP_084351614.1, WP_084354204.1, WP_084353743.1, WP_084351606.1, WP_084351610.1, WP_084353733.1